Tetrahydrofolate interconversion in Janthinobacterium agaricidamnosum

Class: One-carbon metabolism. Proteins placed by automatic annotation (unreviewed entries).

Member: glycine hydroxymethyltransferase (EC 2.1.2.1). Genes: glyA (D9M09_06210, A0A3G2E610)
  (6R)-5,10-methylene-5,6,7,8-tetrahydrofolate + glycine + H2O = (6S)-5,6,7,8-tetrahydrofolate + L-serine [RHEA:15481]
Member: methylenetetrahydrofolate reductase (NADH) (EC 1.5.1.54); methylenetetrahydrofolate reductase [NAD(P)H] (EC 1.5.1.20). Genes: metF (D9M09_28225, A0A3G2EHB2)
  (6S)-5-methyl-5,6,7,8-tetrahydrofolate + NAD(+) = (6R)-5,10-methylene-5,6,7,8-tetrahydrofolate + NADH + H(+) [RHEA:19821]
Member: methenyltetrahydrofolate cyclohydrolase (EC 3.5.4.9); methylenetetrahydrofolate dehydrogenase (NADP(+)) (EC 1.5.1.5). Genes: folD (D9M09_21210, A0A3G2EDK7)
  (6R)-5,10-methenyltetrahydrofolate + H2O = (6R)-10-formyltetrahydrofolate + H(+) [RHEA:23700]
  (6R)-5,10-methylene-5,6,7,8-tetrahydrofolate + NADP(+) = (6R)-5,10-methenyltetrahydrofolate + NADPH [RHEA:22812]
